Organism: Zea mays

Ligands in cell-cell communication lists:
A0A317Y5S0: listed by PlantPhoneDB; from orthologs
A0A317Y6F6: listed by PlantPhoneDB; from orthologs
B4FM74: listed by PlantPhoneDB; from orthologs
B4FPR9: listed by PlantPhoneDB; from orthologs
B6TE04: listed by PlantPhoneDB; from orthologs
B6TWW2: listed by PlantPhoneDB; from orthologs
B6U4D1: listed by PlantPhoneDB; from orthologs
B8A2D7: listed by PlantPhoneDB; from orthologs

Receptor: LOC103639428